N-acetylneuraminate metabolism in Calcarius ornatus

Class: Amino-sugar metabolism. Proteins placed by automatic annotation (unreviewed entries).

Member: N-acylneuraminate cytidylyltransferase (EC 2.7.7.43). Genes: Cmas (CALORN_R08230, A0A852AR03)
  an N-acylneuraminate + CTP = a CMP-N-acyl-beta-neuraminate + diphosphate [RHEA:11344]
